Lipoprotein biosynthesis (N-acyl transfer) in Sphingopyxis panaciterrulae

Class: Protein modification. Proteins placed by automatic annotation (unreviewed entries).

Member: apolipoprotein N-acyltransferase (EC 2.3.1.269). Genes: lnt (FHR21_001082, A0A7W9EPR2)
  N-terminal S-1,2-diacyl-sn-glyceryl-L-cysteinyl-[lipoprotein] + a glycerophospholipid = N-acyl-S-1,2-diacyl-sn-glyceryl-L-cysteinyl-[lipoprotein] + a 2-acyl-sn-glycero-3-phospholipid + H(+) [RHEA:48228]
